Pyridoxal 5'-phosphate salvage in Mycobacterium uberis

Class: Cofactor metabolism. Proteins placed by automatic annotation (unreviewed entries).

Sub-pathway: pyridoxal 5'-phosphate from pyridoxine 5'-phosphate
Step 1 of 1: pyridoxal 5'-phosphate synthase (EC 1.4.3.5). Genes: pdxH (MUBE_07370, A0A3E1HH76)
  pyridoxine 5'-phosphate + O2 = pyridoxal 5'-phosphate + H2O2 [RHEA:15149]
  pyridoxamine 5'-phosphate + O2 + H2O = pyridoxal 5'-phosphate + H2O2 + NH4(+) [RHEA:15817]
